# Other types of O-glycan biosynthesis - Mesitornis unicolor (brown roatelo)
KEGG pathway mui00514
Organism: Mesitornis unicolor (brown roatelo) (Eukaryotes > Animals > Birds > other Neoaves)
Genes are placed on KEGG's reference pathway by orthology. The organism may not use every step.
Class: Metabolism > Glycan biosynthesis and metabolism

[Reactions]
UDP-alpha-D-galactose + Procollagen 5-hydroxy-L-lysine <=> UDP + 5-(D-Galactosyloxy)-L-lysine-procollagen (R03380, EC 2.4.1.50). Catalysed by collagen beta-1,O-galactosyltransferase: 104540801.
UDP-N-acetyl-D-galactosamine + [Protein]-L-serine <=> UDP + Tn antigen (R05907, EC 2.4.1.41). Catalysed by polypeptide N-acetylgalactosaminyltransferase: GALNT4 (104539137), GALNT1 (104534955), GALNT2 (104545157), 104540261, GALNT15 (104545923), GALNT3 (104534272), GALNT8 (104536100), GALNT18 (104537214), GALNT11 (104537484), GALNT16 (104543506), GALNT12 (104543969).
UDP-D-galactose + Tn antigen <=> UDP + Thomsen-Friedenreich antigen (R05908, EC 2.4.1.122). Catalysed by glycoprotein-N-acetylgalactosamine 3-beta-galactosyltransferase: C1GALT1 (104536168); C1GALT1-specific chaperone 1: 104533986, C1GALT1C1 (104533577).
Dolichyl phosphate D-mannose + [Protein]-L-serine <=> Dolichyl phosphate + G13027 (R07620, EC 2.4.1.109). Catalysed by dolichyl-phosphate-mannose-protein mannosyltransferase: POMT2 (104544632), POMT1 (104536416).
UDP-D-xylose + G13051 <=> UDP + G03532 (R09290, EC 2.4.2.42). Catalysed by UDP-D-xylose:beta-D-glucoside alpha-1,3-D-xylosyltransferase: GXYLT2 (104533999).
GDP-L-fucose + [Protein]-L-serine <=> GDP + G13052 (R09295, EC 2.4.1.221). Catalysed by peptide-O-fucosyltransferase: POFUT2 (104540637), POFUT1 (104543844).
UDP-N-acetyl-D-glucosamine + G13052 <=> UDP + G13053 (R09296, EC 2.4.1.222). Catalysed by fringe: LFNG (104545376), RFNG (104545859), MFNG (104548783).
CMP-N-acetylneuraminate + G13054 <=> CMP + G10982 (R09298, EC 2.4.3.1). Catalysed by beta-galactoside alpha-2,6-sialyltransferase (sialyltransferase 1): 104547505; beta-galactoside alpha-2,6-sialyltransferase (sialyltransferase 2): ST6GAL2 (104539982).
UDP-D-galactose + G13053 <=> UDP + G13054 (R09299, EC 2.4.1.-). Catalysed by beta-1,4-galactosyltransferase 1: 104538516; beta-1,4-galactosyltransferase 2: B4GALT2 (104548506); beta-1,4-galactosyltransferase 3: B4GALT3 (104545692).
UDP-N-acetyl-D-glucosamine + [Protein]-L-serine <=> UDP + G12573 (R09304, EC 2.4.1.255). Catalysed by protein O-GlcNAc transferase: OGT (104545564); EGF domain-specific O-GlcNAc transferase: EOGT (104533156).
UDP-D-glucose + [Protein]-L-serine <=> UDP + G13051 (R09315, EC 2.4.1.376). Catalysed by EGF-domain serine glucosyl/xylosyltransferase: POGLUT1 (104533748).
UDP-D-glucose + G13052 <=> UDP + G10981 (R09316, EC 2.4.1.-). Catalysed by UDP-glucose:O-linked fucose beta-1,3-glucosyltransferase: B3GLCT (104536608).
UDP-D-xylose + G03532 <=> UDP + G10913 (R12637, EC 2.4.2.62). Catalysed by xylosyl alpha-1,3-xylosyltransferase: XXYLT1 (104547685).
